Riboflavin biosynthesis in Cohaesibacter marisflavi

Class: Cofactor biosynthesis. Proteins placed by automatic annotation (unreviewed entries).

Sub-pathway: 2-hydroxy-3-oxobutyl phosphate from D-ribulose 5-phosphate
Step 1 of 1: 3,4-dihydroxy-2-butanone-4-phosphate synthase (EC 4.1.99.12). Genes: ribB (SAMN04488056_103107, A0A1I5EB60)
  D-ribulose 5-phosphate = (2S)-2-hydroxy-3-oxobutyl phosphate + formate + H(+) [RHEA:18457]

Sub-pathway: 5-amino-6-(D-ribitylamino)uracil from GTP
Step 1 of 4: GTP cyclohydrolase II (EC 3.5.4.25). Genes: ribA (SAMN04488056_11440, A0A1I5KK54)
  GTP + 4 H2O = 2,5-diamino-6-hydroxy-4-(5-phosphoribosylamino)-pyrimidine + formate + 2 phosphate + 3 H(+) [RHEA:23704]
Step 2 of 4: diaminohydroxyphosphoribosylaminopyrimidine deaminase (EC 3.5.4.26); 5-amino-6-(5-phosphoribosylamino)uracil reductase (EC 1.1.1.193). Genes: SAMN04488056_101682 (A0A1I5B190)
  2,5-diamino-6-hydroxy-4-(5-phosphoribosylamino)-pyrimidine + H2O + H(+) = 5-amino-6-(5-phospho-D-ribosylamino)uracil + NH4(+) [RHEA:21868]
  5-amino-6-(5-phospho-D-ribitylamino)uracil + NADP(+) = 5-amino-6-(5-phospho-D-ribosylamino)uracil + NADPH + H(+) [RHEA:17845]

Sub-pathway: riboflavin from 2-hydroxy-3-oxobutyl phosphate and 5-amino-6-(D-ribitylamino)uracil
Step 1 of 2: 6,7-dimethyl-8-ribityllumazine synthase (EC 2.5.1.78). Genes: ribH (SAMN04488056_101685, A0A1I5B1G9)
  (2S)-2-hydroxy-3-oxobutyl phosphate + 5-amino-6-(D-ribitylamino)uracil = 6,7-dimethyl-8-(1-D-ribityl)lumazine + phosphate + 2 H2O + H(+) [RHEA:26152]
